A KEGG organism pathway
Organism: Sorex fumeus (smoky shrew) (Eukaryotes > Animals > Mammals > Eulipotyphla)
Genes are placed on KEGG's reference pathway by orthology. The organism may not use every step.

[Interactions and regulation (reference wiring, genes placed by orthology)]
  Acetylcholine activates CHRM1 group (CHRM1, CHRM2, CHRM3, CHRM4, CHRM5).
  L-Adrenaline/L-Noradrenaline activates ADRA1A group (ADRA1A, ADRA1B, ADRA1D, ADRA2A, ADRA2B, ADRA2C, ADRB1, ADRB2, ADRB3).
  Dopamine activates DRD1 group (DRD1, DRD2, DRD3, DRD4, DRD5).
  GHRL activates GHSR.
  KISS1 activates KISS1R.
  POMC activates MC2R/MC3R/MC4R.
  F2 group (F2, GZMA, 130032454 [PRSS1_2_3], 130032455 [PRSS1_2_3], 130032507 [PRSS1_2_3], 130032508 [PRSS1_2_3], 130032509 [PRSS1_2_3], 130034556 [PLG], 130034557 [PLG], 130041646 [CTSG]) activates F2R group (F2R, F2RL1, F2RL2, F2RL3).
  Anandamide/2-Arachidonoylglycerol activates CNR1/CNR2.
  2-Acetyl-1-alkyl-sn-glycero-3-phosphocholine activates PTAFR/130034607 [PTAFR].
  CALCB/IAPP/130025221 [CALC] activates CALCR/CALCRL.
  CRH/UCN3 activates CRHR1/CRHR2.
  Calcitonin activates CALCR/CALCRL.
  SLURP1 group (SLURP1, SLURP2, LYPD6, LYPD6B, LYNX1) activates CHRNA1 group (CHRNA1, CHRNA2, CHRNA3, CHRNA4, CHRNA5, CHRNA6, CHRNA9, CHRNA10, CHRNB1, CHRNB2, CHRNB3, CHRNB4, CHRND, CHRNE, CHRNG, 130032841 [CHRNA7]).
  N-Acetylaspartylglutamate activates GRIN1 group (GRIN1, GRIN2A, GRIN2B, GRIN2C, GRIN2D, GRIN3A, GRIN3B).
  4-Aminobutanoate activates GABRA2 group (GABRA2, GABRA4, GABRA5, GABRA1, GABRA6, GABRB1, GABRB3, GABRB2, GABRD, GABRE, GABRG1, GABRG3, GABRG2, GABRP, 130016642 [GABRA]).
  Acetylcholine activates CHRNA1 group.
  Serotonin activates HTR1B group (HTR1B, HTR1A, HTR1D, HTR1E, HTR1F, HTR2A, HTR2B, HTR2C, HTR4, HTR5A, HTR6, HTR7, 130026819 [HTR5]).
  Histamine activates HRH1/HRH2/HRH3.
  MLN activates MLNR.
  NPVF activates NPFFR1/NPFFR2.
  GNRH1/130030070 [GNRH] activates GNRHR/130031764 [GNRHR].
  TRH activates TRHR/130017707 [TRHR].
  GIP activates GIPR.
  GCG activates GCGR.
  GCG activates GLP1R/GLP2R.
  ATP/UTP/ADP activates P2RX2 group (P2RX2, P2RX3, P2RX4, P2RX5, P2RX7, P2RX6).
  L-Glutamate activates GRIA1 group (GRIA1, GRIA2, GRIA3, GRIA4, GRIK1, GRIK2, GRIK3, GRIK4, GRIK5, GRID2, GRIN1, GRIN2A, GRIN2B, GRIN2C, GRIN2D, GRIN3A, GRIN3B).
  L-Aspartate activates GRIA1 group.
  L-Cysteate activates GRIA1 group.
  L-Homocysteic acid activates GRIA1 group.
  APELA activates APLNR.
  AGT activates AGTR1/AGTR2.
  APLN activates APLNR.
  NPY/PPY activates NPY1R group (NPY1R, NPY4R2, NPY5R, GPR83).
  NPS activates NPSR1.
  FSHB/CGA activates FSHR.
  LHB/CGA activates LHCGR.
  TSHB/CGA activates TSHR.
  GPHA2/GPHB5 activates TSHR.
  Melatonin activates MTNR1A/GPR50.
  1-Acyl-sn-glycerol 3-phosphate activates LPAR4 group (LPAR4, LPAR1, LPAR2, LPAR3).
  GHRH activates GHRHR.
  PTH/PTH2 activates PTH1R/PTH2R.
  ADCYAP1 activates ADCYAP1R1.
  Glycine activates GLRA1 group (GLRA1, GLRA2, GLRA3, GLRB).
  beta-Alanine activates GLRA1 group.
  Taurine activates GLRA1 group.
  N-Arachidonyldopamine activates TRPV1.
  NMB/GRP activates NMBR/GRPR/BRS3.
  KNG1 activates BDKRB1/BDKRB2.
  C3 activates C3AR1.
  Bombesin activates NMBR/GRPR/BRS3.
  NTS activates NTSR1.
  POMC/PDYN activates OPRD1 group (OPRD1, OPRK1, OPRM1, OPRL1).
  Morphine activates OPRD1 group.
  Endomorphin-1/Endomorphin-2 activates OPRD1 group.
  Prostaglandin D2 activates PTGDR.
  Prostaglandin E2 activates PTGER1 group (PTGER1, PTGER2, PTGER3, PTGER4).
  Sphingosine 1-phosphate/Sphinganine 1-phosphate activates S1PR1 group (S1PR1, S1PR2, S1PR4, S1PR5).
  Leukotriene B4 activates LTB4R2.
  SCT activates SCTR.
  VIP activates VIPR1.
  N-Oleoyldopamine activates TRPV1.
  Anandamide activates TRPV1.
  Porphyrin activates TSPO2/TSPO.
  Palmitoylethanolamide activates TRPV1.
  130045816 [C5] activates C5AR1.
  CCK activates CCKAR/CCKBR.
  Lipoxin A4 activates 130044291 [FPRL]/130044318 [FPRL].
  SST activates SSTR1 group (SSTR1, SSTR2, SSTR3, SSTR4, SSTR5).
  HCRT activates HCRTR1/HCRTR2.
  Prostaglandin F2alpha activates PTGFR.
  Prostaglandin I2 activates PTGIR.
  Thromboxane A2 activates TBXA2R.
  AGT activates MAS1.
  RLN3/INSL3 activates RXFP1/RXFP3.
  L-Glutamate/L-Aspartate/L-Cysteate activates GRM1 group (GRM1, GRM2, GRM3, GRM4, GRM5, GRM6, GRM7, GRM8).
  GH1 activates GHR.
  Cortisol activates NR3C1.
  Triiodothyronine/Thyroxine activates THRA/THRB.
  EDN1/EDN3 activates EDNRA.
  GAL activates GALR1.
  TAC1/TAC4 activates TACR1.
  TAC1 activates TACR2.
  TAC3 activates TACR3.
  Adenosine activates ADORA1 group (ADORA1, ADORA2A, ADORA2B, ADORA3).
  ATP/UTP/ADP activates P2RY2 group (P2RY2, P2RY1, P2RY4, LPAR6, P2RY10, LPAR4, GPR35, P2RY8, P2RY13).
  Leukotriene C4/Leukotriene D4/Leukotriene E4 activates CYSLTR1/CYSLTR2.
  4-Aminobutanoate activates GABBR2/GABBR1/GPR156.
  LEP activates LEPR.
  PRL activates PRLR.
  Progesterone activates PGRMC1/130033047 [PGRMC1_2].
  Progesterone activates PAQR9.
  Progesterone activates PGRMC1/130033047 [PGRMC1_2].

[Genes]
  130032454: trypsin [K01312; EC 3.4.21.4]
  130032455: trypsin-like [K01312; EC 3.4.21.4]
  130032507: anionic trypsin [K01312; EC 3.4.21.4]
  130032508: anionic trypsin-like [K01312; EC 3.4.21.4]
  130032509: anionic trypsin-like [K01312; EC 3.4.21.4]
  F2 (130043077): (RefSeq) prothrombin [K01313; EC 3.4.21.5]
  130034556: plasminogen-like isoform X1 [K01315; EC 3.4.21.7]
  130034557: plasminogen-like isoform X1 [K01315; EC 3.4.21.7]
  130041646: cathepsin G [K01319; EC 3.4.21.20]
  GZMA (130021435): (RefSeq) granzyme A isoform X1 [K01352; EC 3.4.21.78]
  KNG1 (130030040): kininogen [K03898]
  F2R (130021740): coagulation factor II (thrombin) receptor [K03914]
  BDKRB1 (130017588): bradykinin receptor B1 [K03915]
  BDKRB2 (130017587): bradykinin receptor B2 [K03916]
  C3 (130018868): (RefSeq) complement C3 [K03990]
  130045816: complement component 5 [K03994]
  C3AR1 (130042530): C3a anaphylatoxin chemotactic receptor [K04009]
  C5AR1 (130044190): C5a anaphylatoxin chemotactic receptor 1 [K04010]
  CHRM1 (130039787): muscarinic acetylcholine receptor M1 [K04129]
  CHRM2 (130032442): muscarinic acetylcholine receptor M2 [K04130]
  CHRM3 (130022909): muscarinic acetylcholine receptor M3 [K04131]
  CHRM4 (130016682): muscarinic acetylcholine receptor M4 [K04132]
  CHRM5 (130041929): muscarinic acetylcholine receptor M5 [K04133]
  ADRA1A (130028256): adrenergic receptor alpha-1A [K04135]
  ADRA1B (130041062): adrenergic receptor alpha-1B [K04136]
  ADRA1D (130030072): adrenergic receptor alpha-1D [K04137]
  ADRA2A (130029568): adrenergic receptor alpha-2A [K04138]
  ADRA2B (130031382): adrenergic receptor alpha-2B [K04139]
  ADRA2C (130040794): adrenergic receptor alpha-2C [K04140]
  ADRB1 (130029655): adrenergic receptor beta-1 [K04141]
  ADRB2 (130032880): adrenergic receptor beta-2 [K04142]
  ADRB3 (130026007): adrenergic receptor beta-3 [K04143]
  DRD1 (130021512): D(1A) dopamine receptor [K04144]
  DRD2 (130016873): D(2) dopamine receptor isoform X1 [K04145]
  DRD3 (130018626): dopamine receptor D3 [K04146]
  DRD4 (130039727): dopamine receptor D4 [K04147]
  HRH1 (130037437): histamine receptor H1 [K04149]
  HRH2 (130022300): histamine receptor H2 [K04150]
  HRH3 (130017375): histamine receptor H3 [K04151]
  HTR1B (130019281): 5-hydroxytryptamine receptor 1 [K04153]
  HTR1A (130021368): 5-hydroxytryptamine receptor 1 [K04153]
  HTR1D (130031702): 5-hydroxytryptamine receptor 1 [K04153]
  HTR1E (130033506): 5-hydroxytryptamine receptor 1 [K04153]
  HTR1F (130043159): 5-hydroxytryptamine receptor 1 [K04153]
  HTR2A (130019176): 5-hydroxytryptamine receptor 2 [K04157]
  HTR2B (130029760): 5-hydroxytryptamine receptor 2 [K04157]
  HTR2C (130034085): 5-hydroxytryptamine receptor 2 [K04157]
  HTR4 (130032866): 5-hydroxytryptamine receptor 4 [K04160]
  130026819: 5-hydroxytryptamine receptor 5 [K04161]
  HTR5A (130042669): 5-hydroxytryptamine receptor 5 [K04161]
  HTR6 (130031461): 5-hydroxytryptamine receptor 6 [K04162]
  HTR7 (130038563): 5-hydroxytryptamine receptor 7 [K04163]
  AGTR1 (130030455): (RefSeq) type-1 angiotensin II receptor [K04166]
  AGTR2 (130034267): angiotensin II receptor type 2 [K04167]
  NMBR (130034642): neuromedin B receptor [K04168]
  GRPR (130039388): gastrin-releasing peptide receptor [K04169]
  BRS3 (130038421): bombesin receptor subtype-3 [K04170]
  130044291: N-formyl peptide receptor 2-like [K04173]
  130044318: N-formyl peptide receptor 2-like [K04173]
  APLNR (130044402): apelin receptor [K04174]
  CCKAR (130033959): cholecystokinin A receptor [K04194]
  CCKBR (130025074): cholecystokinin B receptor [K04195]
  EDNRA (130028269): endothelin receptor type A [K04197]
  MC2R (130036122): melanocortin 2 receptor [K04200]
  MC3R (130016728): melanocortin 3 receptor [K04201]
  MC4R (130016292): melanocortin 4 receptor [K04202]
  NPY1R (130028202): neuropeptide Y receptor type 1 [K04204]
  NPY4R2 (130038620): neuropeptide Y receptor type 4 [K04206]
  NPY5R (130028201): neuropeptide Y receptor type 5 [K04207]
  GPR83 (130024465): G protein-coupled receptor 83 [K04210]
  NTSR1 (130017426): neurotensin receptor 1 [K04211]
  OPRD1 (130031800): delta-type opioid receptor [K04213]
  OPRK1 (130020026): kappa-type opioid receptor [K04214]
  OPRM1 (130034380): mu-type opioid receptor [K04215]
  OPRL1 (130017362): nociceptin receptor [K04216]
  SSTR1 (130041546): somatostatin receptor 1 [K04217]
  SSTR2 (130045279): somatostatin receptor 2 [K04218]
  SSTR3 (130044859): somatostatin receptor 3 [K04219]
  SSTR4 (130030627): somatostatin receptor 4 [K04220]
  SSTR5 (130042958): somatostatin receptor 5 [K04221]
  TACR1 (130024132): tachykinin receptor 1 [K04222]
  TACR2 (130022609): tachykinin receptor 2 [K04223]
  TACR3 (130023705): tachykinin receptor 3 [K04224]
  AVPR1A (130026922): arginine vasopressin receptor 1A [K04226]
  AVPR1B (130028083): arginine vasopressin receptor 1B [K04227]
  AVPR2 (130017923): arginine vasopressin receptor 2 [K04228]
  OXTR (130037433): oxytocin receptor [K04229]
  GALR1 (130039615): galanin receptor 1 [K04230]
  F2RL1 (130021797): coagulation factor II (thrombin) receptor-like 1 [K04234]
  F2RL2 (130021673): coagulation factor II (thrombin) receptor-like 2 [K04235]
  F2RL3 (130028822): coagulation factor II (thrombin) receptor-like 3 [K04236]
  HCRTR1 (130031390): hypocretin (orexin) receptor 1 [K04238]
  HCRTR2 (130026099): hypocretin (orexin) receptor 2 [K04239]
  NPFFR1 (130022611): neuropeptide FF receptor 1 [K04240]
  FSHR (130026775): follicle stimulating hormone receptor [K04247]
  LHCGR (130028118): lutropin-choriogonadotropic hormone receptor [K04248]
  TSHR (130041889): thyrotropin receptor [K04249]
  PTGER1 (130028654): prostaglandin E receptor 1 [K04258]
  PTGER2 (130041621): prostaglandin E receptor 2 [K04259]
  PTGER3 (130031791): prostaglandin E receptor 3 [K04260]
  PTGER4 (130021387): prostaglandin E receptor 4 [K04261]
  PTGFR (130032108): prostaglandin F receptor [K04262]
  PTGIR (130044365): prostacyclin receptor [K04263]
  TBXA2R (130022531): thromboxane A2 receptor [K04264]
  ADORA1 (130019990): adenosine receptor A1 [K04265]
  ADORA2A (130029772): adenosine receptor A2a [K04266]
  ADORA2B (130043441): adenosine receptor A2b [K04267]
  ADORA3 (130046094): adenosine receptor A3 [K04268]
  P2RY2 (130025103): P2Y purinoceptor 2 [K04269]
  P2RY1 (130023547): P2Y purinoceptor 1 [K04270]
  P2RY4 (130038227): P2Y purinoceptor 4 [K04271]
  LPAR6 (130019129): lysophosphatidic acid receptor 6 [K04273]
  P2RY10 (130032665): P2Y purinoceptor 10 [K04274]
  LPAR4 (130032658): lysophosphatidic acid receptor 4 [K04275]
  GPR35 (130017624): C-X-C chemokine receptor type 8 [K04276]
  CNR1 (130033422): cannabinoid receptor 1 [K04277]
  CNR2 (130032119): cannabinoid receptor 2 [K04278]
  PTAFR (130031990): platelet-activating factor receptor [K04279]
  130034607: platelet-activating factor receptor [K04279]
  GNRHR (130020676): gonadotropin-releasing hormone receptor [K04280]
  130031764: gonadotropin-releasing hormone receptor [K04280]
  130017707: thyrotropin-releasing hormone receptor [K04282]
  TRHR (130020726): thyrotropin-releasing hormone receptor [K04282]
  GHSR (130020150): growth hormone secretagogue receptor [K04284]
  MTNR1A (130023807): melatonin receptor type 1A [K04285]
  GPR50 (130038387): G protein-coupled receptor 50 [K04287]
  S1PR1 (130046206): sphingosine 1-phosphate receptor 1 [K04288]
  LPAR1 (130026375): lysophosphatidic acid receptor 1 [K04289]
  LPAR2 (130028720): lysophosphatidic acid receptor 2 [K04291]
  S1PR2 (130029005): sphingosine 1-phosphate receptor 2 [K04292]
  S1PR4 (130022527): sphingosine 1-phosphate receptor 4 [K04293]
  LPAR3 (130031999): lysophosphatidic acid receptor 3 [K04294]
  S1PR5 (130029003): sphingosine 1-phosphate receptor 5 [K04295]
  LTB4R2 (130041649): leukotriene B4 receptor 2 [K04297]
  MAS1 (130034490): proto-oncogene Mas [K04303]
  RXFP1 (130028266): relaxin family peptide receptor 1 [K04306]
  PRLHR (130029853): prolactin releasing hormone receptor [K04314]
  MCHR1 (130044853): melanin-concentrating hormone receptor 1 [K04320]
  CYSLTR1 (130032611): cysteinyl leukotriene receptor 1 [K04322]
  CYSLTR2 (130018306): cysteinyl leukotriene receptor 2 [K04323]
  PTGDR (130042049): prostaglandin D2 receptor [K04332]
  CALCR (130027538): calcitonin receptor [K04576]
  CALCRL (130021105): calcitonin receptor-like [K04577]
  CRHR1 (130035871): corticotropin releasing hormone receptor 1 [K04578]
  CRHR2 (130027510): corticotropin releasing hormone receptor 2 [K04579]
  GIPR (130044188): gastric inhibitory polypeptide receptor [K04580]
  GLP1R (130044720): glucagon-like peptide 1 receptor [K04581]
  GLP2R (130027136): glucagon-like peptide 2 receptor [K04582]
  GCGR (130024936): glucagon receptor [K04583]
  GHRHR (130027715): growth hormone releasing hormone receptor [K04584]
  PTH1R (130037532): parathyroid hormone receptor 1 [K04585]
  PTH2R (130021092): parathyroid hormone receptor 2 [K04586]
  ADCYAP1R1 (130027370): pituitary adenylate cyclase-activating polypeptide type I receptor [K04587]
  SCTR (130026861): secretin receptor [K04588]
  VIPR1 (130037663): vasoactive intestinal peptide receptor 1 [K04589]
  GRM1 (130034562): metabotropic glutamate receptor 1 [K04603]
  GRM5 (130023943): metabotropic glutamate receptor 5 [K04604]
  GRM2 (130037330): metabotropic glutamate receptor 2 [K04605]
  GRM3 (130027383): metabotropic glutamate receptor 3 [K04606]
  GRM4 (130040093): metabotropic glutamate receptor 4 [K04607]
  GRM6 (130024581): metabotropic glutamate receptor 6 [K04608]
  GRM7 (130037302): metabotropic glutamate receptor 7 [K04609]
  GRM8 (130027536): metabotropic glutamate receptor 8 [K04610]
  GABBR2 (130026374): gamma-aminobutyric acid type B receptor [K04615]
  GABBR1 (130035283): gamma-aminobutyric acid type B receptor [K04615]
  GPR156 (130018600): gamma-aminobutyric acid type B receptor-like [K04617]
  CHRNA1 (130019809): nicotinic acetylcholine receptor alpha-1 [K04803]
  CHRNA2 (130023589): nicotinic acetylcholine receptor alpha-2 [K04804]
  CHRNA3 (130036858): nicotinic acetylcholine receptor alpha-3 [K04805]
  CHRNA4 (130017387): nicotinic acetylcholine receptor alpha-4 [K04806]
  CHRNA5 (130043085): nicotinic acetylcholine receptor alpha-5 [K04807]
  CHRNA6 (130026128): nicotinic acetylcholine receptor alpha-6 [K04808]
  130032841: nicotinic acetylcholine receptor alpha-7 [K04809]
  CHRNA9 (130034015): nicotinic acetylcholine receptor alpha-9 [K04810]
  CHRNA10 (130025492): nicotinic acetylcholine receptor alpha-10 [K04811]
  CHRNB1 (130024158): nicotinic acetylcholine receptor beta-1 [K04812]
  CHRNB2 (130032066): nicotinic acetylcholine receptor beta-2 [K04813]
  CHRNB3 (130026163): nicotinic acetylcholine receptor beta-3 [K04814]
  CHRNB4 (130036857): nicotinic acetylcholine receptor beta-4 [K04815]
  CHRND (130030516): nicotinic acetylcholine receptor delta [K04816]
  CHRNE (130024148): nicotinic acetylcholine receptor epsilon [K04817]
  CHRNG (130030249): nicotinic acetylcholine receptor gamma [K04818]
  NMUR1 (130030231): neuromedin U receptor 1 [K05052]
  MCHR2 (130033500): melanin-concentrating hormone receptor 2 [K05054]
  LEPR (130031116): leptin receptor [K05062]
  GHR (130021340): growth hormone receptor [K05080]
  PRLR (130021375): prolactin receptor [K05081]
  130016642: gamma-aminobutyric acid receptor subunit alpha [K05175]
  GABRA2 (130020528): gamma-aminobutyric acid receptor subunit alpha [K05175]
  GABRA4 (130020643): gamma-aminobutyric acid receptor subunit alpha [K05175]
  GABRA5 (130032784): gamma-aminobutyric acid receptor subunit alpha [K05175]
  GABRA1 (130041057): gamma-aminobutyric acid receptor subunit alpha [K05175]
  GABRA6 (130041074): gamma-aminobutyric acid receptor subunit alpha [K05175]
  GABRB1 (130020661): gamma-aminobutyric acid receptor subunit beta [K05181]
  GABRB3 (130032722): gamma-aminobutyric acid receptor subunit beta [K05181]
  GABRB2 (130041059): gamma-aminobutyric acid receptor subunit beta [K05181]
  GABRD (130036570): gamma-aminobutyric acid receptor subunit delta [K05184]
  GABRE (130038391): gamma-aminobutyric acid receptor subunit epsilon [K05185]
  GABRG1 (130020652): gamma-aminobutyric acid receptor subunit gamma [K05186]
  GABRG3 (130032783): gamma-aminobutyric acid receptor subunit gamma [K05186]
  GABRG2 (130041056): gamma-aminobutyric acid receptor subunit gamma [K05186]
  GABRP (130041078): gamma-aminobutyric acid receptor subunit pi [K05189]
  GLRA1 (130021513): (RefSeq) glycine receptor subunit alpha-1 [K05193]
  GLRA2 (130039322): glycine receptor alpha-2 [K05194]
  GLRA3 (130023646): glycine receptor alpha-3 [K05195]
  GLRB (130028190): (RefSeq) glycine receptor subunit beta [K05196]
  GRIA1 (130021500): glutamate receptor 1 [K05197]
  GRIA2 (130028418): glutamate receptor 2 [K05198]
  GRIA3 (130034274): glutamate receptor 3 [K05199]
  GRIA4 (130024450): glutamate receptor 4 [K05200]
  GRIK1 (130018501): glutamate receptor, ionotropic kainate 1 [K05201]
  GRIK2 (130033343): glutamate receptor, ionotropic kainate 2 [K05202]
  GRIK3 (130031646): glutamate receptor, ionotropic kainate 3 [K05203]
  GRIK4 (130017491): glutamate receptor, ionotropic kainate 4 [K05204]
  GRIK5 (130044158): glutamate receptor, ionotropic kainate 5 [K05205]
  GRID2 (130015885): glutamate receptor delta-2 subunit [K05207]
  GRIN1 (130040871): glutamate receptor ionotropic, NMDA 1 isoform X1 [K05208]
  GRIN2A (130016670): glutamate receptor ionotropic, NMDA 2A [K05209]
  GRIN2B (130024986): glutamate receptor ionotropic, NMDA 2B isoform X1 [K05210]
  GRIN2C (130045490): glutamate receptor ionotropic, NMDA 2C [K05211]
  GRIN2D (130044417): LOW QUALITY PROTEIN: glutamate receptor ionotropic, NMDA 2D [K05212]
  GRIN3A (130026301): glutamate receptor ionotropic, NMDA 3A [K05213]
  GRIN3B (130022232): glutamate receptor ionotropic, NMDA 3B [K05214]
  P2RX2 (130024779): P2X purinoceptor 2 [K05216]
  P2RX3 (130040855): P2X purinoceptor 3 [K05217]
  P2RX4 (130016429): P2X purinoceptor 4 [K05218]
  P2RX5 (130035605): P2X purinoceptor 5 [K05219]
  P2RX7 (130016501): P2X purinoceptor 7 [K05220]
  P2RX6 (130029684): P2X purinoceptor 6 [K05221]
  TRPV1 (130035808): transient receptor potential cation channel subfamily V member 1 [K05222]
  NMB (130023698): neuromedin B [K05223]
  GRP (130016309): gastrin-releasing peptide [K05224]
  APLN (130017046): apelin [K05225]
  CCK (130037251): cholecystokinin [K05226]
  EDN3 (130017408): endothelin-3 [K05227]
  POMC (130035796): proopiomelanocortin [K05228]
  NPY (130027689): pro-neuropeptide Y [K05232]
  PPY (130036152): pancreatic polypeptide [K05234]
  NTS (130026804): neurotensin [K05235]
  SST (130030552): somatostatin [K05237]
  TAC1 (130027448): tachykinin 1 [K05239]
  TAC3 (130026878): tachykinin 3 [K05240]
  TAC4 (130035063): tachykinin 4 [K05241]
  GAL (130039990): galanin [K05244]
  HCRT (130036104): hypocretin (orexin) neuropeptide [K05246]
  FSHB (130016497): follitropin subunit beta [K05250]
  TSHB (130046218): thyrotropin subunit beta [K05251]
  GNRH1 (130028415): gonadotropin-releasing hormone [K05252]
  130030070: gonadotropin-releasing hormone [K05252]
  TRH (130037443): thyrotropin-releasing hormone [K05253]
  GHRL (130037791): ghrelin [K05254]
  CRH (130019369): corticoliberin [K05256]
  UCN3 (130024095): urocortin 2/3 [K05257]
  GIP (130035064): gastric inhibitory polypeptide [K05258]
  GCG (130019715): glucagon [K05259]
  GHRH (130030057): growth hormone-releasing hormone [K05260]
  PTH (130025365): parathyroid hormone [K05261]
  ADCYAP1 (130045208): pituitary adenylate cyclase-activating polypeptide [K05262]
  SCT (130039916): secretin [K05263]
  VIP (130034622): vasoactive intestinal peptide [K05264]
  MLN (130040099): motilin [K05265]
  MLNR (130040724): motilin receptor [K05266]
  NPBWR1 (130021691): neuropeptides B/W receptor 1 [K05268]
  LEP (130027755): leptin [K05424]
  GH1 (130035640): growth hormone [K05438]
  PRL (130040483): prolactin [K05439]
  THRA (130036118): thyroid hormone receptor alpha [K05547]
  TSPO2 (130044699): translocator protein [K05770]
  TSPO (130044877): translocator protein [K05770]
  NR3C1 (130032726): glucocorticoid receptor [K05771]
  DRD5 (130040704): dopamine receptor D5 [K05840]
  IAPP (130042465): islet amyloid polypeptide [K08039]
  THRB (130037345): thyroid hormone receptor beta [K08362]
  KISS1R (130022231): KISS1 receptor [K08374]
  NPFFR2 (130020575): neuropeptide FF receptor 2 [K08375]
  NPSR1 (130027447): neuropeptide S receptor [K08376]
  NPBWR2 (130017423): neuropeptides B/W receptor 2 [K08377]
  P2RY8 (130019012): P2Y purinoceptor 8 [K08386]
  P2RY13 (130030193): P2Y purinoceptor 13 [K08388]
  RXFP3 (130021376): relaxin family peptide receptor 3 [K08397]
  LHB (130043579): lutropin subunit beta [K08521]
  CGA (130033556): glycoprotein hormones alpha chain [K08522]
  AGT (130039191): angiotensinogen [K09821]
  130025221: calcitonin [K12332]
  CALCB (130025225): calcitonin [K12332]
  PDYN (130030475): proenkephalin-B [K15840]
  EDN1 (130040370): endothelin-1 [K16366]
  130033047: membrane-associated progesterone receptor component 2-like [K17278]
  PGRMC1 (130034186): (RefSeq) membrane-associated progesterone receptor component 1 [K17278]
  INSL3 (130028829): insulin-like 3 [K21999]
  RLN3 (130028842): relaxin 3 [K22000]
  KISS1 (130028081): metastasis-suppressor KiSS-1 [K23140]
  PTH2 (130044399): tuberoinfundibular peptide of 39 residues [K23143]
  SLURP1 (130033606): secreted Ly-6/uPAR-related protein 1 [K23681]
  SLURP2 (130033609): secreted Ly-6/uPAR-related protein 2 [K23682]
  APELA (130028412): apelin receptor early endogenous ligand [K25355]
  LYPD6 (130026866): Ly-6/uPAR domain-containing protein 6 [K25367]
  LYPD6B (130026934): Ly-6/uPAR domain-containing protein 6B [K25368]
  LYNX1 (130033495): Ly-6/neurotoxin-like protein 1 [K25369]
  GPHA2 (130039737): glycoprotein hormone alpha-2 [K25483]
  GPHB5 (130042032): glycoprotein hormone beta-5 [K25484]
  NPS (130015962): neuropeptide S [K25691]
  NPVF (130027807): pro-FMRFamide-related neuropeptide VF [K25692]
  PAQR9 (130023609): membrane progestin receptor epsilon [K26170]
  OGFR (130017402): opioid growth factor receptor [K27951]
  OGFRL1 (130019167): opioid growth factor receptor [K27951]

Name of this pathway: Neuroactive ligand-receptor interaction - Sorex fumeus (smoky shrew)
KEGG pathway sfum04080
Class: Environmental Information Processing > Signaling molecules and interaction
